RNA processing > pre-mRNA splicing > U2-type-intron-specific major spliceosome > U2 small nuclear ribonucleoprotein particle (snRNP) > U2AF pre-RNA splicing auxiliary factor heterodimer
Eucalyptus grandis, MapMan bin assignment (PLAZA 5.0)

Identifier: 16.2.1.2.11
Parent bin: RNA processing > pre-mRNA splicing > U2-type-intron-specific major spliceosome > U2 small nuclear ribonucleoprotein particle (snRNP)
Child terms with annotated genes: RNA processing > pre-mRNA splicing > U2-type-intron-specific major spliceosome > U2 small nuclear ribonucleoprotein particle (snRNP) > U2AF pre-RNA splicing auxiliary factor heterodimer > small subunit U2AF1/U2AF35 (3); RNA processing > pre-mRNA splicing > U2-type-intron-specific major spliceosome > U2 small nuclear ribonucleoprotein particle (snRNP) > U2AF pre-RNA splicing auxiliary factor heterodimer > large subunit U2AF2/U2AF65 (1)

RNA processing > pre-mRNA splicing > U2-type-intron-specific major spliceosome > U2 small nuclear ribonucleoprotein particle (snRNP) > U2AF pre-RNA splicing auxiliary factor heterodimer > small subunit U2AF1/U2AF35 (3):
- LOC104425673 (splicing factor U2af small subunit B)
- LOC104434017 (splicing factor U2af small subunit B)
- LOC104450357 (splicing factor U2af small subunit B)

RNA processing > pre-mRNA splicing > U2-type-intron-specific major spliceosome > U2 small nuclear ribonucleoprotein particle (snRNP) > U2AF pre-RNA splicing auxiliary factor heterodimer > large subunit U2AF2/U2AF65 (1):
- LOC104419763 (splicing factor U2af large subunit B)
